One subsystem of Gut microbiome atlas model msp_0855, a genome-scale metabolic model of unclassified Oscillospiraceae (metagenomic species pangenome msp_0855): 4 reactions.
The model file names no subsystems; reactions are grouped by the subsystem or pathway that their identifiers have in BiGG, VMH, KEGG or MetaCyc, so a group may be only a fragment of its pathway.

- L-Glutamate <-> D-Glutamate in the cytosol. L-Glutamate racemase (EC 5.1.1.3), no gene assigned.
- ATP + D-Glutamate + UDP-N-acetylmuramoyl-L-alanine -> ADP + Phosphate + H+ + UDP-N-acetylmuramoyl-L-alanyl-D-glutamate in the cytosol. UDP-N-acetylmuramoyl-L-alanine:D-glutamate ligase(ADP-forming) (EC 6.3.2.9), no gene assigned.
- H2O + D-Glutamine -> NH3 + D-Glutamate in the cytosol. D-Glutamine amidohydrolase (EC 3.5.1.2, 3.5.1.35, 3.5.1.38), no gene assigned.
- ATP + L-Alanine + UDP-MurNAc -> ADP + Phosphate + H+ + UDP-N-acetylmuramoyl-L-alanine in the cytosol. UDP-N-acetylmuramate:L-alanine ligase (ADP-forming) (EC 6.3.2.8), no gene assigned.

Subsystem: D-Glutamine and D-glutamate metabolism